Fatty acid degradation - Ferroplasma acidiphilum
KEGG pathway fai00071
Organism: Ferroplasma acidiphilum (Prokaryotes > Archaea > Thermoplasmatota > Ferroplasma)
Projected from a reference pathway through KEGG orthologs, so not all of it need apply to this organism.
Class: Metabolism > Lipid metabolism

beta-Oxidation (module M00087, partly present):
1) Palmitoyl-CoA => trans-Hexadec-2-enoyl-CoA. Palmitoyl-CoA + FAD <=> trans-Hexadec-2-enoyl-CoA + FADH2 (R01279, EC 1.3.8.7). Catalysed by acyl-CoA dehydrogenase: FAD_1664.
2) trans-Hexadec-2-enoyl-CoA <=> (S)-3-Hydroxyhexadecanoyl-CoA. Reaction R04738. No gene is listed for this step.
3) (S)-3-Hydroxyhexadecanoyl-CoA <=> 3-Oxopalmitoyl-CoA. Reaction R04737. No gene is listed for this step.
4) 3-Oxopalmitoyl-CoA <=> Tetradecanoyl-CoA + Acetyl-CoA. Tetradecanoyl-CoA + Acetyl-CoA <=> CoA + 3-Oxopalmitoyl-CoA (R03991, EC 2.3.1.16). Catalysed by acetyl-CoA acyltransferase: FAD_0513, FAD_0980, FAD_1246.
5) Tetradecanoyl-CoA => trans-Tetradec-2-enoyl-CoA. Tetradecanoyl-CoA + FAD <=> trans-Tetradec-2-enoyl-CoA + FADH2 (R03990, EC 1.3.8.7). Catalysed by acyl-CoA dehydrogenase: FAD_1664.
6) trans-Tetradec-2-enoyl-CoA <=> (S)-3-Hydroxytetradecanoyl-CoA. Reaction R04740. No gene is listed for this step.
7) (S)-3-Hydroxytetradecanoyl-CoA <=> 3-Oxotetradecanoyl-CoA. Reaction R04739. No gene is listed for this step.
8) 3-Oxotetradecanoyl-CoA <=> Lauroyl-CoA + Acetyl-CoA. Lauroyl-CoA + Acetyl-CoA <=> CoA + 3-Oxotetradecanoyl-CoA (R03858, EC 2.3.1.16). Catalysed by acetyl-CoA acyltransferase: FAD_0513, FAD_0980, FAD_1246.
9) Lauroyl-CoA => 2-trans-Dodecenoyl-CoA. Lauroyl-CoA + FAD <=> 2-trans-Dodecenoyl-CoA + FADH2 (R03857, EC 1.3.8.7). Catalysed by acyl-CoA dehydrogenase: FAD_1664.
10) 2-trans-Dodecenoyl-CoA <=> (S)-3-Hydroxydodecanoyl-CoA. Reaction R04170. No gene is listed for this step.
11) (S)-3-Hydroxydodecanoyl-CoA <=> 3-Oxododecanoyl-CoA. Reaction R04741. No gene is listed for this step.
12) 3-Oxododecanoyl-CoA <=> Decanoyl-CoA + Acetyl-CoA. Decanoyl-CoA + Acetyl-CoA <=> CoA + 3-Oxododecanoyl-CoA (R04742, EC 2.3.1.16). Catalysed by acetyl-CoA acyltransferase: FAD_0513, FAD_0980, FAD_1246.
13) Decanoyl-CoA => trans-Dec-2-enoyl-CoA. Decanoyl-CoA + FAD <=> trans-Dec-2-enoyl-CoA + FADH2 (R04754, EC 1.3.8.7). Catalysed by acyl-CoA dehydrogenase: FAD_1664.
14) trans-Dec-2-enoyl-CoA <=> (S)-Hydroxydecanoyl-CoA. Reaction R04744. No gene is listed for this step.
15) (S)-Hydroxydecanoyl-CoA <=> 3-Oxodecanoyl-CoA. Reaction R04743. No gene is listed for this step.
16) 3-Oxodecanoyl-CoA <=> Octanoyl-CoA + Acetyl-CoA. Octanoyl-CoA + Acetyl-CoA <=> CoA + 3-Oxodecanoyl-CoA (R03778, EC 2.3.1.16). Catalysed by acetyl-CoA acyltransferase: FAD_0513, FAD_0980, FAD_1246.
17) Octanoyl-CoA => trans-Oct-2-enoyl-CoA. Octanoyl-CoA + FAD <=> trans-Oct-2-enoyl-CoA + FADH2 (R03777, EC 1.3.8.7). Catalysed by acyl-CoA dehydrogenase: FAD_1664.
18) trans-Oct-2-enoyl-CoA <=> (S)-3-Hydroxyoctanoyl-CoA. Reaction R04746. No gene is listed for this step.
19) (S)-3-Hydroxyoctanoyl-CoA <=> 3-Oxooctanoyl-CoA. Reaction R04745. No gene is listed for this step.
20) 3-Oxooctanoyl-CoA <=> Hexanoyl-CoA + Acetyl-CoA. Hexanoyl-CoA + Acetyl-CoA <=> CoA + 3-Oxooctanoyl-CoA (R04747, EC 2.3.1.16). Catalysed by acetyl-CoA acyltransferase: FAD_0513, FAD_0980, FAD_1246.
21) Hexanoyl-CoA => trans-Hex-2-enoyl-CoA. Hexanoyl-CoA + FAD <=> trans-Hex-2-enoyl-CoA + FADH2 (R04751, EC 1.3.8.7). Catalysed by acyl-CoA dehydrogenase: FAD_1664.
22) trans-Hex-2-enoyl-CoA <=> (S)-Hydroxyhexanoyl-CoA. Reaction R04749. No gene is listed for this step.
23) (S)-Hydroxyhexanoyl-CoA <=> 3-Oxohexanoyl-CoA. Reaction R04748. No gene is listed for this step.
24) 3-Oxohexanoyl-CoA <=> Butanoyl-CoA + Acetyl-CoA. Acetyl-CoA + Butanoyl-CoA <=> CoA + 3-Oxohexanoyl-CoA (R01177, EC 2.3.1.16, 2.3.1.9). Catalysed by acetyl-CoA C-acetyltransferase: FAD_0051, FAD_1242, FAD_1550; acetyl-CoA acyltransferase: FAD_0513, FAD_0980, FAD_1246.
25) Butanoyl-CoA => Crotonoyl-CoA. Butanoyl-CoA + FAD <=> FADH2 + Crotonoyl-CoA (R01175, EC 1.3.8.7). Catalysed by acyl-CoA dehydrogenase: FAD_1664.
26) Crotonoyl-CoA <=> (S)-3-Hydroxybutanoyl-CoA. Reaction R03026. No gene is listed for this step.
27) (S)-3-Hydroxybutanoyl-CoA <=> Acetoacetyl-CoA. Reaction R01975. No gene is listed for this step.
28) Acetoacetyl-CoA <=> Acetyl-CoA. 2 Acetyl-CoA <=> CoA + Acetoacetyl-CoA (R00238, EC 2.3.1.16, 2.3.1.9). Catalysed by acetyl-CoA C-acetyltransferase: FAD_0051, FAD_1242, FAD_1550; acetyl-CoA acyltransferase: FAD_0513, FAD_0980, FAD_1246.

Further reactions:
  Hexadecanoic acid <=> Palmitoyl-CoA. ATP + Hexadecanoic acid + CoA <=> AMP + Palmitoyl-CoA + Diphosphate (R01280, EC 6.2.1.3). Catalysed by long-chain-fatty-acid---CoA ligase: FAD_0061, FAD_0697, FAD_1002.

Modules complete in this genome:
  beta-Oxidation, acyl-CoA synthesis (M00086)
